Pathway: Benzoate degradation - Streptomyces davaonensis
KEGG pathway sdv00362
Organism: Streptomyces davaonensis (Prokaryotes > Bacteria > Actinomycetota > Streptomyces)
Projected from a reference pathway through KEGG orthologs, so not all of it need apply to this organism.
Class: Metabolism > Xenobiotics biodegradation and metabolism

Reactions
2-Oxo-2,3-dihydrofuran-5-acetate => 3-Oxoadipate. 2-Oxo-2,3-dihydrofuran-5-acetate + H2O <=> 3-Oxoadipate (R02991, EC 3.1.1.24). Catalysed by 3-oxoadipate enol-lactonase: BN159_0789, BN159_4433; 3-oxoadipate enol-lactonase / 4-carboxymuconolactone decarboxylase: BN159_2030, BN159_1725.
Cyclohexane-1-carboxylate => trans-4-Hydroxycyclohexanecarboxylate. Cyclohexane-1-carboxylate + 2 Reduced ferredoxin + Oxygen + 2 H+ <=> trans-4-Hydroxycyclohexanecarboxylate + 2 Oxidized ferredoxin + H2O (R13327, EC 1.14.15.40). Catalysed by 3-phenylpropionate/trans-cinnamate dioxygenase ferredoxin reductase component: BN159_5856, fprE (BN159_6333).
2-Hydroxy-2,4-pentadienoate => 4-Hydroxy-2-oxopentanoate. 2-Hydroxy-2,4-pentadienoate + H2O <=> 4-Hydroxy-2-oxopentanoate (R02601, EC 4.2.1.80). Catalysed by 2-keto-4-pentenoate hydratase: mhpD (BN159_1390).
4-Hydroxy-2-oxopentanoate => Acetaldehyde + Pyruvate. Acetaldehyde + Pyruvate <=> 4-Hydroxy-2-oxopentanoate (R00750, EC 4.1.3.39). Catalysed by 4-hydroxy 2-oxovalerate aldolase: BN159_1388, BN159_4098.
Acetaldehyde <=> Acetyl-CoA. Acetaldehyde + CoA + NAD+ <=> Acetyl-CoA + NADH + H+ (R00228, EC 1.2.1.10). Catalysed by acetaldehyde dehydrogenase: BN159_1389.
Benzene-1,2,4-triol => 3-Hydroxy-cis,cis-muconate. Benzene-1,2,4-triol + Oxygen <=> 3-Hydroxy-cis,cis-muconate (R04061, EC 1.13.11.37). Catalysed by hydroxyquinol 1,2-dioxygenase: chqB (BN159_7412).
2-Maleylacetate => 3-Oxoadipate. 3-Oxoadipate + NAD+ <=> 2-Maleylacetate + NADH + H+ (R02988, EC 1.3.1.32). Catalysed by maleylacetate reductase: tfdF (BN159_1527).
3-Oxoadipyl-CoA => Succinyl-CoA + Acetyl-CoA. Succinyl-CoA + Acetyl-CoA <=> CoA + 3-Oxoadipyl-CoA (R00829, EC 2.3.1.16). Catalysed by acetyl-CoA acyltransferase: paaJ3 (BN159_2394), fadA3 (BN159_7272), pcaF3 (BN159_6433), phaA (BN159_6032).
2-Maleylacetate => 3-Oxoadipate. 3-Oxoadipate + NADP+ <=> 2-Maleylacetate + NADPH + H+ (R02989, EC 1.3.1.32). Catalysed by maleylacetate reductase: tfdF.
3,4-Dihydroxybenzoate => 3-Carboxy-cis,cis-muconate. 3,4-Dihydroxybenzoate + Oxygen <=> 3-Carboxy-cis,cis-muconate (R01631, EC 1.13.11.3). Catalysed by protocatechuate 3,4-dioxygenase, alpha subunit: BN159_1723; protocatechuate 3,4-dioxygenase, beta subunit: pcaH (BN159_1722).
3-Carboxy-cis,cis-muconate => 2-Carboxy-2,5-dihydro-5-oxofuran-2-acetate. 2-Carboxy-2,5-dihydro-5-oxofuran-2-acetate <=> 3-Carboxy-cis,cis-muconate (R03307, EC 5.5.1.2). Catalysed by 3-carboxy-cis,cis-muconate cycloisomerase: pcaB1 (BN159_1724).
2-Carboxy-2,5-dihydro-5-oxofuran-2-acetate <=> 2-Oxo-2,3-dihydrofuran-5-acetate. 2-Carboxy-2,5-dihydro-5-oxofuran-2-acetate <=> 2-Oxo-2,3-dihydrofuran-5-acetate + CO2 (R03470, EC 4.1.1.44). Catalysed by 4-carboxymuconolactone decarboxylase: BN159_4618; 3-oxoadipate enol-lactonase / 4-carboxymuconolactone decarboxylase: BN159_2030, BN159_1725.
4-Hydroxybenzoate <=> 3,4-Dihydroxybenzoate. 4-Hydroxybenzoate + Oxygen + NADPH + H+ <=> 3,4-Dihydroxybenzoate + NADP+ + H2O (R01298, EC 1.14.13.2). Catalysed by p-hydroxybenzoate 3-monooxygenase: pobA1 (BN159_1192), pobA3 (BN159_5194), BN159_7296.
3-Hydroxypimeloyl-CoA => 3-Oxopimeloyl-CoA. 3-Hydroxypimeloyl-CoA + NAD+ <=> 3-Oxopimeloyl-CoA + NADH + H+ (R05305, EC 1.1.1.35). Catalysed by 3-hydroxyacyl-CoA dehydrogenase / enoyl-CoA hydratase / 3-hydroxybutyryl-CoA epimerase: BN159_1689.
3-Oxopimeloyl-CoA => Glutaryl-CoA. 3-Oxopimeloyl-CoA + CoA <=> Glutaryl-CoA + Acetyl-CoA (R05586, EC 2.3.1.16). Catalysed by acetyl-CoA acyltransferase: paaJ3, fadA3, pcaF3, phaA.
Glutaryl-CoA => Crotonoyl-CoA. Glutaryl-CoA + Electron-transferring flavoprotein <=> Crotonoyl-CoA + Reduced electron-transferring flavoprotein + CO2 (R02488, EC 1.3.8.6). Catalysed by glutaryl-CoA dehydrogenase: BN159_6806.
Crotonoyl-CoA => (S)-3-Hydroxybutanoyl-CoA. (S)-3-Hydroxybutanoyl-CoA <=> Crotonoyl-CoA + H2O (R03026, EC 4.2.1.17). Catalysed by enoyl-CoA hydratase: BN159_2949; 3-hydroxyacyl-CoA dehydrogenase / enoyl-CoA hydratase / 3-hydroxybutyryl-CoA epimerase: BN159_1689.
(S)-3-Hydroxybutanoyl-CoA => Acetoacetyl-CoA. (S)-3-Hydroxybutanoyl-CoA + NADP+ <=> Acetoacetyl-CoA + NADPH + H+ (R01976, EC 1.1.1.157). Catalysed by 3-hydroxybutyryl-CoA dehydrogenase: fadB2 (BN159_0719), hbd (BN159_3030), BN159_1950, paaH (BN159_4411), fadB2 (BN159_6992).
Acetoacetyl-CoA => Acetyl-CoA. 2 Acetyl-CoA <=> CoA + Acetoacetyl-CoA (R00238, EC 2.3.1.16, 2.3.1.9). Catalysed by acetyl-CoA C-acetyltransferase: fadA1 (BN159_1690), thlA1 (BN159_1372), BN159_3016, thlA3 (BN159_5199), pcaF3, BN159_8183, phaA; acetyl-CoA acyltransferase: paaJ3, fadA3, pcaF3, phaA.
3-Hydroxybenzoate => 2,5-Dihydroxybenzoate. 3-Hydroxybenzoate + Oxygen + NADH + H+ <=> 2,5-Dihydroxybenzoate + NAD+ + H2O (R02589, EC 1.14.13.24). Catalysed by 3-hydroxybenzoate 6-monooxygenase: BN159_7509.

Compounds on the reference map, across all species
Pyruvate; Acetyl-CoA; Oxaloacetate; Acetaldehyde; Catechol; Succinyl-CoA; Phenol; 4-Hydroxybenzoate; Benzoate; 2,3-Dihydroxybenzoate; 3,4-Dihydroxybenzoate; Acetoacetyl-CoA; Benzoyl-CoA; Glutaryl-CoA; Hydroquinone; 3-Hydroxybenzoate; 2-Hydroxy-2,4-pentadienoate; 2,5-Dihydroxybenzoate; 2-Hydroxymuconate semialdehyde; 3-Oxoadipate; Crotonoyl-CoA; Pimeloyl-CoA; (S)-3-Hydroxybutanoyl-CoA; 3-Carboxy-cis,cis-muconate; 2-Carboxy-2,5-dihydro-5-oxofuran-2-acetate; Benzene; Resorcinol; 2-Maleylacetate; 3-Oxoadipyl-CoA; Glutaconyl-1-CoA; cis,cis-Muconate; 2-Hydroxymuconate; 4-Methoxybenzoate; Benzene-1,2,4-triol; 4-Hydroxybenzoyl-CoA; gamma-Oxalocrotonate; 2-Oxo-2,3-dihydrofuran-5-acetate; 4-Hydroxy-2-oxopentanoate; 2-Pyrone-4,6-dicarboxylate; 3-Hydroxy-cis,cis-muconate; 4-Oxocyclohexanecarboxylate; cis-1,2-Dihydrobenzene-1,2-diol; 4-Carboxy-4-hydroxy-2-oxoadipate; (1E,3E)-4-Hydroxybuta-1,3-diene-1,2,4-tricarboxylate; trans-4-Hydroxycyclohexanecarboxylate; (1E)-4-Oxobut-1-ene-1,2,4-tricarboxylate; 3-Carboxy-2-hydroxymuconate semialdehyde; 4-Carboxy-2-hydroxymuconate semialdehyde; 3-Carboxy-2,5-dihydro-5-oxofuran-2-acetate; 2-Hydroxy-2-hydropyrone-4,6-dicarboxylate; Parapyruvate; 4-Methylene-2-oxoglutarate; (1R,6S)-1,6-Dihydroxycyclohexa-2,4-diene-1-carboxylate; Cyclohexa-1,5-diene-1-carbonyl-CoA; 2-Aminobenzenesulfonate; 3-Sulfocatechol; 3-Hydroxypimeloyl-CoA; 3-Oxopimeloyl-CoA; 6-Carboxyhex-2-enoyl-CoA; 6-Hydroxycyclohex-1-ene-1-carbonyl-CoA; Cyclohexa-2,5-diene-1-carbonyl-CoA; Cyclohexa-1,4-diene-1-carbonyl-CoA; Cyclohex-1-ene-1-carbonyl-CoA; 2-Hydroxycyclohexane-1-carbonyl-CoA; 2-Oxocyclohexane-1-carbonyl-CoA; 6-Oxocyclohex-1-ene-1-carbonyl-CoA; Cyclohexane-1-carboxylate; Cyclohexane-1-carbonyl-CoA; 5-Carboxy-2-pentenoyl-CoA; (S)-5-Oxo-2,5-dihydrofuran-2-acetate; 3,4-Didehydroadipyl-CoA; 3,4-Didehydroadipyl-CoA semialdehyde; 2,3-Epoxy-2,3-dihydrobenzoyl-CoA; 2,6-Dihydroxybenzoate; cis-4-Hydroxycyclohexane-1-carboxylate; 4-Oxocyclohex-2-ene-1-carboxylate; 4-Oxocyclohex-2,5-dienecarboxylate

Related pathways
Glycolysis / Gluconeogenesis; Citrate cycle (TCA cycle); Tyrosine metabolism; Phenylalanine metabolism; Chlorocyclohexane and chlorobenzene degradation; Aminobenzoate degradation; Folate biosynthesis
